MapMan bin: Protein homeostasis > ubiquitin-proteasome system > ubiquitin-fold protein deconjugation > SUMO deconjugation > protease (OTS)
Species: Triticum dicoccoides
Database: MapMan bin assignment (PLAZA 5.0)
Identifier: 19.2.3.2.3
Parent bin: Protein homeostasis > ubiquitin-proteasome system > ubiquitin-fold protein deconjugation > SUMO deconjugation

Genes assigned to this bin (5):
- LOC119268911 (ubiquitin-like-specific protease 1D)
- LOC119307491 (probable ubiquitin-like-specific protease 2A)
- LOC119327889 (ubiquitin-like-specific protease 1D)
- LOC119341605 (ubiquitin-like-specific protease 1D)
- TRIDC5AG008150
